A KEGG organism pathway
Organism: Plasmodium yoelii (Eukaryotes > Protists > Alveolates > Apicomplexans)
Genes are placed on KEGG's reference pathway by orthology. The organism may not use every step.

## Genes
- PY17X_0945700: casein kinase II beta chain, putative [K03115]
- PY17X_1361200: casein kinase II subunit beta [K03115]
- PY17X_0941100: uncharacterized protein [K03097; EC 2.7.11.1]
- PY17X_1129900: RNA-binding protein, putative [K14545]
- PY17X_1370700: U3 small nucleolar RNA-associated protein 15, putative [K14549]
- PY17X_1441800: uncharacterized protein [K14553]
- PY17X_1315600: U3 small nucleolar RNA-associated protein 12, putative [K14556]
- PY17X_1231400: uncharacterized protein [K14558]
- PY17X_0512300: uncharacterized protein [K14559]
- PY17X_1328700: uncharacterized protein [K14560]
- PY17X_0712200: uncharacterized protein [K14561]
- PY17X_1037500: rRNA 2'-O-methyltransferase fibrillarin, putative [K14563; EC 2.1.1.-]
- PY17X_0931600: uncharacterized protein [K14564]
- PY17X_1210200: uncharacterized protein [K14565]
- PY17X_0926400: 13 kDa ribonucleoprotein-associated protein, putative [K12845]
- PY17X_1027600: H/ACA ribonucleoprotein complex subunit 4, putative [K11131; EC 5.4.99.-]
- PY17X_0721900: 60S ribosomal protein L7ae/L30e, putative [K11129]
- PY17X_1409800: H/ACA ribonucleoprotein complex subunit 1, putative [K11128]
- PY17X_1013400: uncharacterized protein [K11130]
- PY17X_0712600: rRNA-processing protein FCF1, putative [K14566]
- PY17X_1230600: U3 small nucleolar RNA-associated protein 14, putative [K14567]
- PY17X_0709500: ribosomal RNA small subunit methyltransferase NEP1, putative [K14568; EC 2.1.1.260]
- PY17X_0208000: asparagine and aspartate rich protein 2, putative [K14569]
- PY17X_0506000: N-acetyltransferase, GNAT family, putative [K14521; EC 2.3.1.-]
- PY17X_1338900: RNA 3'-terminal phosphate cyclase protein [K11108]
- PY17X_1223300: ribonucleases P/MRP protein subunit POP1, putative [K01164; EC 3.1.26.5]
- PY17X_1128100: ribonuclease P protein subunit p29, putative [K03538; EC 3.1.26.5]
- PY17X_0937900: conserved Plasmodium protein, unknown function [K14530; EC 3.1.26.5]
- PY17X_0813900: uncharacterized protein [K12619; EC 3.1.13.-]
- PY17X_0112800: uncharacterized protein [K06943]
- PY17X_1022300: nucleolar GTP-binding protein 2, putative [K14537]
- PY17X_1246800: nucleolar preribosomal GTPase, putative [K14538]
- PY17X_1425200: cell division cycle protein 48 [K14571]
- PY17X_1011900: dynein-related AAA-type ATPase, putative [K14572]
- PY17X_1038700: RNA-binding protein, putative [K14573]
- PY17X_0720800: uncharacterized protein [K11883]
- PY17X_0932300: GTP-binding nuclear protein RAN/TC4 [K07936]
- PY17X_0403700: uncharacterized protein [K14290]
- PY17X_0214800: 60S ribosomal export protein NMD3, putative [K07562]
- PY17X_1352600: eukaryotic translation initiation factor 6 protein [K03264]
- PY17X_1034000: ribosome maturation protein SBDS, putative [K14574]
- PY17X_1015000: large subunit GTPase 1, putative [K14539; EC 3.6.1.-]
- PY17X_0204200: adenylate kinase-like protein 1, putative [K18532; EC 2.7.4.3]
- PY17X_1448100: extragenic suppressor of the BimD6 mutation [K07178; EC 2.7.11.1]
- PY17X_0522800: serine/threonine protein kinase RIO2, putative [K07179; EC 2.7.11.1]
- PY17X_0522400: 18S ribosomal RNA [K01979]
- PY17X_1026400: 5S ribosomal RNA [K01981]

The pathway described above: Ribosome biogenesis in eukaryotes - Plasmodium yoelii
KEGG pathway pyo03008
Class: Genetic Information Processing > Translation

Ribosomes are the cellular factories responsible for making proteins. In eukaryotes, ribosome biogenesis involves the production and correct assembly of four rRNAs and about 80 ribosomal proteins. It requires hundreds of factors not present in the mature particle. In the absence of these proteins, ribosome biogenesis is stalled and cell growth is terminated even under optimal growth conditions. The primary pre-rRNA transcript is assembled into the 90S pre-ribosome, which contains both 40S and 60S assembly factors. Within this complex, the pre-rRNA is cleaved. pre-60S ribosomes are subjected to several sequential processing steps in the nucleoplasm involving numerous assembly intermediates before it is exported to the cytoplasm and matured into the 60S ribosomal subunit. The pre-40S ribosome is matured to the small ribosomal subunit in the cytoplasm by cleavage.

## Related pathways
- Ribosome
